One subsystem of EMBL GEMs Deinococcus murrayi DSM 11303, a genome-scale metabolic model of Deinococcus murrayi DSM 11303: 3 reactions and 4 genes.
The model file names no subsystems; reactions are grouped by the subsystem or pathway that their identifiers have in BiGG, VMH, KEGG or MetaCyc, so a group may be only a fragment of its pathway.

reaction | equation | compartment | EC | gene rule | PMID
Adenylate kinase (Inorganic triphosphate) | AMP + Inorganic triphosphate <=> ADP + Diphosphate | cytosol | 2.7.4.3 | WP_027460631.1 | -
CTP synthase  NH3 | ATP + Ammonium + UTP => ADP + CTP + 2 H+ + Phosphate | cytosol | 6.3.4.2 | WP_027460932.1 | -
5-Methylcytosine aminohydrolase | H+ + H2O + 5-Methylcytosine <=> Ammonium + Thymine | cytosol | 3.5.4.1 | WP_027461314.1 or WP_034409146.1 | -

Genes: WP_027460631.1, WP_027460932.1, WP_027461314.1, WP_034409146.1

Subsystem: Nucleotide Metabolism